MapMan bin: Protein modification > ADP-ribosylation > protein ADP-ribosyltransferase (PARP)
Species: Sorghum bicolor
Database: MapMan bin assignment (PLAZA 5.0)
Identifier: 18.5.1
Parent bin: Protein modification > ADP-ribosylation

Genes assigned to this bin (5):
- LOC110434453 (poly [ADP-ribose] polymerase 3)
- LOC8075333 (poly [ADP-ribose] polymerase 2)
- LOC8075336 (poly [ADP-ribose] polymerase 2)
- LOC8057336 (poly [ADP-ribose] polymerase 1)
- LOC110431537 (poly [ADP-ribose] polymerase 2-like)
